AGORA2 Lactobacillus fermentum F 6: Thiamine metabolism
Organism: Lactobacillus fermentum F 6
9 reactions and 16 genes.
Reactions are grouped by the subsystem they have in other AGORA2 strains.

1. hydroxyethylthiazole kinase (HETZK), EC 2.7.1.50
   4-Methyl-5-(2-hydroxyethyl)-thiazole + ATP -> 4-Methyl-5-(2-phosphoethyl)-thiazole + ADP + H+  (cytoplasm)
   Genes: WP_015638874.1 or LBFF_RS04370

2. thiamine-phosphate diphosphorylase (TMPPP), EC 2.5.1.3
   2-Methyl-4-amino-5-hydroxymethylpyrimidine diphosphate + 4-Methyl-5-(2-phosphoethyl)-thiazole + H+ -> Diphosphate + Thiamin monophosphate  (cytoplasm)
   Genes: LBFF_RS04360

3. thiamine-phosphate kinase (TMPK), EC 2.7.4.16
   ATP + Thiamin monophosphate -> ADP + Thiamine diphosphate  (cytoplasm)
   Genes: WP_015639187.1 or LBFF_RS06565

4. Thiamine-phosphate diphosphorylase (TMPPP_1)
   2-Methyl-4-amino-5-hydroxymethylpyrimidine diphosphate + 4-Methyl-5-[2-(phosphonooxy)ethyl]-1,3-thiazole-2-carboxylate + 2 H+ <-> CO2 + Diphosphate + Thiamin monophosphate  (cytoplasm)
   Genes: 767453.3.847_5.peg

5. hydroxymethylpyrimidine kinase (ATP) (HMPK1), EC 2.7.1.49
   4-Amino-5-hydroxymethyl-2-methylpyrimidine + ATP -> 4-Amino-2-methyl-5-phosphomethylpyrimidine + ADP + H+  (cytoplasm)
   Genes: LBFF_RS04355 or LBFF_RS04365

6. phosphomethylpyrimidine kinase (PMPK), EC 2.7.4.7
   4-Amino-2-methyl-5-phosphomethylpyrimidine + ATP -> 2-Methyl-4-amino-5-hydroxymethylpyrimidine diphosphate + ADP  (cytoplasm)
   Genes: 767453.3.846_18.peg or 767453.3.848_18.peg

7. tRNA uracil 4-sulfurtransferase (THII)
   Adenylyl-[ThiS protein] + S-sulfanylcysteine-[IscS protein] + NADPH <-> AMP + HS-[IscS protein] + NADP+ + Thiocarboxy-[ThiS protein]  (cytoplasm)
   Genes: 767453.3.506_15.peg

8. thiazole phosphate synthesis (THZPSN)
   ATP + L-cysteine + 1-deoxy-D-xylulose 5-phosphate + L-tyrosine -> 4-Hydroxy-benzyl alcohol + 4-Methyl-5-(2-phosphoethyl)-thiazole + L-alanine + AMP + CO2 + H2O + H+ + Diphosphate  (cytoplasm)
   Genes: unknown genes and (LBFF_RS04290 or FA028_RS08125 [WP_003682111.1] or LBFF_RS06050 or WP_003685099.1) and unknown genes

9. Thiamin Pyrophosphokinase (Ec 2.7.6.2) (TMDPK)
   ATP + Thiamin -> AMP + H+ + Thiamine diphosphate  (cytoplasm)
   Genes: LBFF_RS06805